MapMan bin: Secondary metabolism > phenolics > flavonoid biosynthesis > flavonols
Species: Erigeron canadensis
Database: MapMan bin assignment (PLAZA 5.0)
Identifier: 9.2.2.6
Parent bin: Secondary metabolism > phenolics > flavonoid biosynthesis
Child terms with annotated genes: Secondary metabolism > phenolics > flavonoid biosynthesis > flavonols > flavonol synthase (1)

Secondary metabolism > phenolics > flavonoid biosynthesis > flavonols > flavonol synthase (1):
- ECA232G3631
